Heme biosynthesis in Parasaccharibacter apium G7 7 3c

Genome GCF_002079945.1 (Alphaproteobacteria); 10 of 14 orthologous groups present.

- GlnS, Glutamyl-tRNA synthetase (COG0008; EC 6.1.1.17): B6V90_RS02380 (WP_081562611.1, 467 aa), B6V90_RS05830 (WP_081562991.1, 445 aa)
- HemB, Delta-aminolevulinic acid dehydratase (porphobilinogen synthase) (COG0113; EC 4.2.1.24): B6V90_RS07005 (WP_043560310.1, 331 aa)
- HemC, Porphobilinogen deaminase (COG0181; EC 2.5.1.61): B6V90_RS06335 (WP_043560559.1, 349 aa)
- HemD, Uroporphyrinogen-III synthase (COG1587; EC 4.2.1.75): B6V90_RS06340 (WP_081563042.1, 226 aa)
- HemE, Uroporphyrinogen-III decarboxylase (COG0407; EC 4.1.1.37): B6V90_RS00520 (WP_043559114.1, 345 aa)
- HemF, Coproporphyrinogen III oxidase, oxygen-dependent (COG0408; EC 1.3.3.3): B6V90_RS06390 (WP_081563047.1, 301 aa)
- HemN, Coproporphyrinogen III oxidase, SAM-dependent (COG0635; EC 1.3.98.3): B6V90_RS02225 (WP_081562600.1, 389 aa)
- HemJ, Protoporphyrinogen oxidase HemJ (COG1981; EC 1.3.99.-): B6V90_RS00510 (WP_043559109.1, 148 aa)
- HemH, Protoheme ferro-lyase (ferrochelatase) (COG0276; EC 4.99.1.1): B6V90_RS01215 (WP_043558690.1, 343 aa)
- CysG2, Siroheme synthase (precorrin-2 oxidase/ferrochelatase domain) (COG1648; EC 1.3.1.76): B6V90_RS01695 (WP_081563362.1, 480 aa)
Not found in this genome: HemA (COG0373), HemL (COG0001), FldA (COG0716), HemY (COG1232)
